Organism: Brassica oleracea
Source: MapMan bin assignment (PLAZA 5.0)

Genes assigned to this bin (1):
- BolC3t14310H

MapMan bin: RNA biosynthesis > organelle machinery > RNA polymerase activities > plastid-encoded RNA polymerase (PEP) complex > essential co-factor components > component PAP9/FSD2
Identifier: 15.6.1.2.2.9
Parent bin: RNA biosynthesis > organelle machinery > RNA polymerase activities > plastid-encoded RNA polymerase (PEP) complex > essential co-factor components
